Organism: Oleiagrimonas citrea. Proteins placed by automatic annotation (unreviewed entries).

Sub-pathway: (S)-tetrahydrodipicolinate from L-aspartate
Step 2 of 4: aspartate-semialdehyde dehydrogenase (EC 1.2.1.11). Genes: asd (HF690_07675, A0A846ZMF2)
  L-aspartate 4-semialdehyde + phosphate + NADP(+) = 4-phospho-L-aspartate + NADPH + H(+) [RHEA:24284]
Step 3 of 4: 4-hydroxy-tetrahydrodipicolinate synthase (EC 4.3.3.7). Genes: dapA (HF690_02425, A0A846ZGM8)
  L-aspartate 4-semialdehyde + pyruvate = (2S,4S)-4-hydroxy-2,3,4,5-tetrahydrodipicolinate + H2O + H(+) [RHEA:34171]
Step 4 of 4: 4-hydroxy-tetrahydrodipicolinate reductase (EC 1.17.1.8). Genes: dapB (HF690_09905, A0A846ZNW8)
  (S)-2,3,4,5-tetrahydrodipicolinate + NAD(+) + H2O = (2S,4S)-4-hydroxy-2,3,4,5-tetrahydrodipicolinate + NADH + H(+) [RHEA:35323]
  (S)-2,3,4,5-tetrahydrodipicolinate + NADP(+) + H2O = (2S,4S)-4-hydroxy-2,3,4,5-tetrahydrodipicolinate + NADPH + H(+) [RHEA:35331]

Sub-pathway: LL-2,6-diaminopimelate from (S)-tetrahydrodipicolinate (succinylase route)
Step 1 of 3: 2,3,4,5-tetrahydropyridine-2,6-dicarboxylate N-succinyltransferase (EC 2.3.1.117). Genes: dapD (HF690_03005, A0A846ZK57)
  (S)-2,3,4,5-tetrahydrodipicolinate + succinyl-CoA + H2O = (S)-2-succinylamino-6-oxoheptanedioate + CoA [RHEA:17325]
Step 3 of 3: succinyl-diaminopimelate desuccinylase (EC 3.5.1.18). Genes: dapE (HF690_02985, A0A846ZIS6)
  N-succinyl-(2S,6S)-2,6-diaminopimelate + H2O = (2S,6S)-2,6-diaminopimelate + succinate [RHEA:22608]

Sub-pathway: DL-2,6-diaminopimelate from LL-2,6-diaminopimelate
Step 1 of 1: diaminopimelate epimerase (EC 5.1.1.7). Genes: dapF (HF690_13950, A0A846ZQW4)
  (2S,6S)-2,6-diaminopimelate = meso-2,6-diaminopimelate [RHEA:15393]

Not placed at a step:
Other members. Genes: HF690_11725 (A0A846ZPY7)

Pathway: L-lysine biosynthesis via DAP pathway (amino-acid biosynthesis) in Oleiagrimonas citrea.
